Organism: Streptococcus hillyeri. Proteins placed by automatic annotation (unreviewed entries).

Sub-pathway: formate from pyruvate
Step 1 of 1: formate C-acetyltransferase (EC 2.3.1.54). Genes: pflB (EAF07_06610, A0A3L9DUB6)
  formate + acetyl-CoA = pyruvate + CoA [RHEA:11844]

Pathway: pyruvate fermentation (fermentation) in Streptococcus hillyeri.
